One carbon pool by folate - Synechocystis sp. PCC 6803
KEGG pathway syz00670
Organism: Synechocystis sp. PCC 6803 (Prokaryotes > Bacteria > Cyanobacteriota > Synechocystis)
The steps and any description are KEGG's general ones. This genome's genes are matched to them by orthology.
Class: Metabolism > Metabolism of cofactors and vitamins

C1-unit interconversion, prokaryotes (module M00140, partly present):
(1) Tetrahydrofolate <=> 5,10-Methylenetetrahydrofolate. 5,10-Methylenetetrahydrofolate + Glycine + H2O <=> Tetrahydrofolate + L-Serine (R00945, EC 2.1.2.1). Catalysed by glycine hydroxymethyltransferase: gylA (MYO_15540).
(2) 5,10-Methylenetetrahydrofolate <=> 5,10-Methenyltetrahydrofolate. 5,10-Methylenetetrahydrofolate + NADP+ <=> 5,10-Methenyltetrahydrofolate + NADPH (R01220, EC 1.5.1.5). Catalysed by methylenetetrahydrofolate dehydrogenase (NADP+) / methenyltetrahydrofolate cyclohydrolase: folD (MYO_121950).
(3) 5,10-Methenyltetrahydrofolate <=> 10-Formyltetrahydrofolate. 5,10-Methenyltetrahydrofolate + H2O <=> 10-Formyltetrahydrofolate + H+ (R01655, EC 3.5.4.9). Catalysed by methylenetetrahydrofolate dehydrogenase (NADP+) / methenyltetrahydrofolate cyclohydrolase: folD.
(4) 10-Formyltetrahydrofolate <=> Tetrahydrofolate. Reaction R00943. No gene is listed for this step.

Methionine degradation (module M00035, partly present):
(1) L-Methionine => S-Adenosyl-L-methionine. Orthophosphate + Diphosphate + S-Adenosyl-L-methionine <=> ATP + L-Methionine + H2O (R00177, EC 2.5.1.6). Catalysed by S-adenosylmethionine synthetase: metX (MYO_13140).
(2) S-Adenosyl-L-methionine => S-Adenosyl-L-homocysteine. S-Adenosyl-L-methionine + DNA cytosine <=> S-Adenosyl-L-homocysteine + 5-Methylcytosine in DNA (R04858, EC 2.1.1.37). Catalysed by DNA (cytosine-5)-methyltransferase 1: MYO_122720.
(3) S-Adenosyl-L-homocysteine => L-Homocysteine. S-Adenosyl-L-homocysteine + H2O <=> Adenosine + L-Homocysteine (R00192, EC 3.13.2.1). Catalysed by adenosylhomocysteinase: ahcY (MYO_115170).
(4) L-Serine + L-Homocysteine => L-Cystathionine. Reaction R01290. No gene is listed for this step.

Further reactions:
- 5-Methyltetrahydrofolate <=> Tetrahydrofolate. 5-Methyltetrahydrofolate + L-Homocysteine <=> Tetrahydrofolate + L-Methionine (R00946, EC 2.1.1.13). Catalysed by 5-methyltetrahydrofolate--homocysteine methyltransferase: metH (MYO_125000).
- Tetrahydrofolate <=> 5,10-Methylenetetrahydrofolate. [Protein]-S8-aminomethyldihydrolipoyllysine + Tetrahydrofolate <=> Dihydrolipoylprotein + 5,10-Methylenetetrahydrofolate + Ammonia (R04125, EC 2.1.2.10). Catalysed by glycine cleavage system T protein (aminomethyltransferase): gcvT (MYO_121150).
- 5,10-Methylenetetrahydrofolate <=> Tetrahydrofolate. 5,10-Methylenetetrahydrofolate + dUMP + NADPH + H+ <=> Tetrahydrofolate + dTMP + NADP+ (R06613, EC 2.1.1.148). Catalysed by thymidylate synthase (FAD): MYO_15040.
- 5,10-Methylenetetrahydrofolate => 5-Methyltetrahydrofolate. 5-Methyltetrahydrofolate + NAD+ <=> 5,10-Methylenetetrahydrofolate + NADH + H+ (R07168, EC 1.5.1.54). Catalysed by methylenetetrahydrofolate reductase (NADH): MYO_111570.
- 5,10-Methenyltetrahydrofolate => Folinic acid. Folinic acid <=> 5,10-Methenyltetrahydrofolate + H2O (R02300, EC 2.1.2.10). Catalysed by glycine cleavage system T protein (aminomethyltransferase): gcvT.
- Folinic acid => 5,10-Methenyltetrahydrofolate. ATP + Folinic acid + H+ <=> ADP + Orthophosphate + 5,10-Methenyltetrahydrofolate (R02301, EC 6.3.3.2). Catalysed by 5-formyltetrahydrofolate cyclo-ligase: MYO_14890.
- 5,10-Methenyltetrahydrofolate => Tetrahydrofolate. 5'-Phosphoribosylglycinamide + 5,10-Methenyltetrahydrofolate + H2O <=> 5'-Phosphoribosyl-N-formylglycinamide + Tetrahydrofolate (R04326, EC 2.1.2.2). Catalysed by phosphoribosylglycinamide formyltransferase 1: purN (MYO_123730).
- 10-Formyltetrahydrofolate => Tetrahydrofolate. 10-Formyltetrahydrofolate + H2O <=> Formate + Tetrahydrofolate (R00944, EC 3.5.1.10). Catalysed by formyltetrahydrofolate deformylase: purU (MYO_123300).
- 10-Formyltetrahydrofolate <=> Tetrahydrofolate. 10-Formyltetrahydrofolate + 5'-Phosphoribosylglycinamide <=> Tetrahydrofolate + 5'-Phosphoribosyl-N-formylglycinamide (R04325, EC 2.1.2.2). Catalysed by phosphoribosylglycinamide formyltransferase 1: purN.
- 10-Formyltetrahydrofolate <=> Tetrahydrofolate. 10-Formyltetrahydrofolate + 1-(5'-Phosphoribosyl)-5-amino-4-imidazolecarboxamide <=> Tetrahydrofolate + 1-(5'-Phosphoribosyl)-5-formamido-4-imidazolecarboxamide (R04560, EC 2.1.2.3). Catalysed by phosphoribosylaminoimidazolecarboxamide formyltransferase / IMP cyclohydrolase: purH (MYO_131910).

Other genes on the map:
- gcvP (MYO_119630): P protein of glycine cleavage complex [K00281; EC 1.4.4.2]
- phdD (MYO_11790): dihydrolipoamide dehydrogenase [K00382; EC 1.8.1.4]
- gcvH (MYO_110350): glycine decarboxylase complex H-protein [K02437]

Modules complete in this genome:
- Glycine cleavage system (M00621)
